# RNA biosynthesis > RNA polymerase II-dependent transcription > transcription co-activation > SAGA complex > HAT histone acetyltransferase module > component ADA2

Organism: Lonicera japonica
Source: MapMan bin assignment (PLAZA 5.0)

Genes assigned to this bin (2):
- Lj2A258T36
- Lj8A135T98

Identifier: 15.3.4.3.1.2
Parent bin: RNA biosynthesis > RNA polymerase II-dependent transcription > transcription co-activation > SAGA complex > HAT histone acetyltransferase module
